ammonia assimilation cycle II

Organism: Prunus persica
Source: PpersicaCyc enzyme list, placed on PMN pathways by enzyme name (computationally predicted pathway/genome database)

Identifier: PWY-6964
Synonyms: GS/GOGAT pathway
Pathway class: Ammonia Assimilation
Part of: superpathway of ammonia assimilation (plants)
Evidence in the reference record: computational

Summary (from the reference record of this pathway):
The primary nitrogen assimilation routes in photosynthetic eukaryotes and prokaryotes are nitrogen fixation, nitrate assimilation, and ammonia assimilation. Ammonia is liberated by photorespiration, protein and amino acid metabolism, and the breakdown of nitrogen transport compounds. The rate of ammonia generation during photorespiration is about 10 times the rate of nitrate assimilation. The ammonia released from photorespiration is immediately re-assimilated via the ammonia assimilation cycle. The net result of this cycle is the conversion of one molecule of ammonia to one molecule of glutamate at the expense of one ATP molecule. The pathway includes two steps catalyzed by glutamine synthetase (GS) and glutamate synthase (also known as glutamine oxoglutarate aminotansferase or GOGAT), and thus is often referred to as the GS/GOGAT pathway. Two types of GOGAT are known in photosynthetic organisms - NADH-dependent, and ferredoxin-dependent. NADH-GOGAT is found in the nucleus of vascular plants, fungi, and diatoms (see ammonia assimilation cycle I). The ferredoxin-dependent enzyme is only found in Cyanobacteria and photosynthetic eukaryotes (this pathway). An NADPH-dependent version of GOGAT is found in non-photosynthetic bacteria and archaea (see ammonia assimilation cycle III).

Reactions in order:
1. ammonium + L-glutamate + ATP => H+ + L-glutamine + ADP + phosphate (EC 6.3.1.2; GLUTAMINESYN-RXN)
   enzyme: glutamine synthetase, encoded by Prupe.5G236300, Prupe.1G148700, Prupe.7G124800, Prupe.3G166500, Prupe.1G346600
2. 2-oxoglutarate + L-glutamine + 2 reduced ferredoxin [iron-sulfur] cluster + 2 H+ => 2 L-glutamate + 2 oxidized ferredoxin [iron-sulfur] cluster (EC 1.4.7.1; GLUTAMATE-SYNTHASE-FERREDOXIN-RXN)
   enzyme: glutamate dehydrogenase (ferredoxin), encoded by Prupe.7G039100

Genes (6): Prupe.5G236300, Prupe.1G148700, Prupe.7G124800, Prupe.3G166500, Prupe.1G346600, Prupe.7G039100
